(1,4)-β-D-xylan degradation

Organism: Glycine max
Source: SoyCyc table of 20230103 (computationally predicted pathway/genome database)

Steps:
1. a (1→4)-β-D-xylan + n H2O => n (1->4)-β-D-xylan oligosaccharide (EC 3.2.1.8; 3.2.1.8-RXN)
   enzyme: endo-1,4-β-xylanase, encoded by Glyma.04G049700, Glyma.04G004600, Glyma.04G170850, Glyma.17G232200, Glyma.20G134200, Glyma.20G134500, Glyma.10G257000, Glyma.10G256900, Glyma.11G105200, Glyma.11G105100, Glyma.14G091300, Glyma.06G050200, Glyma.06G004400
2. a (1->4)-β-D-xylan oligosaccharide + n H2O => n β-D-xylopyranose (EC 3.2.1.37; 3.2.1.37-RXN)
   enzyme: 1,4-β-xylosidase, encoded by Glyma.16G008400, Glyma.20G133900, Glyma.02G013300, Glyma.10G013900, Glyma.08G180900, Glyma.01G081300, Glyma.15G051500, Glyma.07G039600, Glyma.13G088000, Glyma.05G119900, Glyma.14G170900, Glyma.06G105300, Glyma.03G218700, Glyma.19G124600, Glyma.19G122100

Genes (28): Glyma.04G049700, Glyma.04G004600, Glyma.04G170850, Glyma.17G232200, Glyma.20G134200, Glyma.20G134500, Glyma.10G257000, Glyma.10G256900, Glyma.11G105200, Glyma.11G105100, Glyma.14G091300, Glyma.06G050200, Glyma.06G004400, Glyma.16G008400, Glyma.20G133900, Glyma.02G013300, Glyma.10G013900, Glyma.08G180900, Glyma.01G081300, Glyma.15G051500, Glyma.07G039600, Glyma.13G088000, Glyma.05G119900, Glyma.14G170900, Glyma.06G105300, Glyma.03G218700, Glyma.19G124600, Glyma.19G122100

Identifier: PWY-6717
Pathway class: Glycan Degradation; Xylan Degradation
Evidence in the reference record: computational

Summary (from the reference record of this pathway):
Xylan is found in the cell walls of plants and some green and red algae, and is the major constituent of hemicellulose. By far the more common type of xylan is a (1→4)-β-D-xylan, a linear polymer of β-D-xylopyranose residues linked by (1→4) glycosidic bonds. This polysaccharide backbone is often decorated by additional sugars, forming complex polymers such as arabinoxylan and glucuronoxylan. Arabinoxylans have been identified in wheat, rye, barley, oat, rice, sorghum, as well as in some other plants: pangola grass, bamboo shoots and rye grass. Glucuronoxylans and glucuronoarabinoxylans are located mainly in the secondary wall and function as an adhesive by forming covalent and non-covalent bonds with lignin, cellulose and other polymers essential to the integrity of the cell wall. Angiosperm (hardwood) glucuronoxylans also have a high rate of substitution (70–80%) by acetyl groups, at position 2 and/or 3 of the β-D-xylopyranosyl The degradation of cell wall is immensely important in industrial production as a supplement in animal feed, food and beverages, textiles, bleaching and production of biofuels. The main enzymes involved in xylan degradation are the xylanases. These enzymes are produced mainly by microorganisms that break down plant cell walls, but are also present in marine algae, protozoans, crustaceans, insects, snails and seeds of land plants [PMID 9118232]. The principle source of xylanases for the industry are filamentous fungi, since they secrete these enzymes into the medium and their xylanase levels are very high [PMID 15944805]. In recent years there has been a focus on xylanases from extremophiles that can withstand high temperatures and extreme pH found during industrial processes [PMID 21120468]. Due to the complex structure of xylan polymers, degradation requires a number of different types of enzymes working in tandem. These include endoxylanases (EC 3.2.1.8, endo-1,4-β-xylanase; EC 3.2.1.136, glucuronoarabinoxylan endo-1,4-β-xylanase), β-xylosidases (EC 3.2.1.156, oligosaccharide reducing-end xylanase; EC 3.2.1.37, xylan 1,4-β-xylosidase), ferulate esterases (EC 3.1.1.73), acetylxylan esterases (EC 3.1.1.72), α-glucuronidases (EC 3.2.1.139), arabinases (EC 3.2.1.99 and arabinofuranosidases (EC 3.2.1.55).
